Organism: Chitinophaga niabensis. Proteins placed by automatic annotation (unreviewed entries).

Member: anhydro-N-acetylmuramic acid kinase (EC 2.7.1.170). Genes: anmK (SAMN04488055_1805, A0A1N6ESS5)
  1,6-anhydro-N-acetyl-beta-muramate + ATP + H2O = N-acetyl-D-muramate 6-phosphate + ADP + H(+) [RHEA:24952]

Pathway: 1,6-anhydro-N-acetylmuramate degradation (amino-sugar metabolism) in Chitinophaga niabensis.
